A KEGG organism pathway
Organism: Pyrobaculum aerophilum (Prokaryotes > Archaea > Thermoproteota > Pyrobaculum)
Genes are placed on KEGG's reference pathway by orthology. The organism may not use every step.

## Reaction sequence 1 (genes listed for only part of it)
(1) Pyruvate => (R)-2-Methylmalate. Reaction R07399. No gene is listed for this step.
(2) (R)-2-Methylmalate <=> 2-Methylmaleate. (R)-2-Methylmalate <=> 2-Methylmaleate + H2O (R03896, EC 4.2.1.35). Catalysed by 3-isopropylmalate/(R)-2-methylmalate dehydratase large subunit: PAE1984; 3-isopropylmalate/(R)-2-methylmalate dehydratase small subunit: PAE1991.
(3) 2-Methylmaleate <=> D-erythro-3-Methylmalate. 2-Methylmaleate + H2O <=> D-erythro-3-Methylmalate (R03898, EC 4.2.1.35). Catalysed by 3-isopropylmalate/(R)-2-methylmalate dehydratase large subunit: PAE1984; 3-isopropylmalate/(R)-2-methylmalate dehydratase small subunit: PAE1991.
(4) D-erythro-3-Methylmalate <=> 2-Oxobutanoate. 2-Oxobutanoate + CO2 + NADH + H+ <=> D-erythro-3-Methylmalate + NAD+ (R00994, EC 1.1.1.85). Catalysed by 3-isopropylmalate dehydrogenase: PAE1995.

## Further reactions
- Pyruvate => (S)-2-Acetolactate. (S)-2-Acetolactate + CO2 <=> 2 Pyruvate (R00226, EC 2.2.1.6). Catalysed by acetolactate synthase I/II/III large subunit: PAE3300; acetolactate synthase II small subunit: PAE3299.
- Itaconate <=> Itaconyl-CoA. ATP + Itaconate + CoA <=> ADP + Orthophosphate + Itaconyl-CoA (R02404, EC 6.2.1.5). Catalysed by succinyl-CoA synthetase alpha subunit: PAE2313; succinyl-CoA synthetase beta subunit: PAE2312.

This pathway is C5-Branched dibasic acid metabolism - Pyrobaculum aerophilum.
KEGG pathway pai00660
Class: Metabolism > Carbohydrate metabolism
